Succinyl-CoA degradation in Ibidorhyncha struthersii

Class: Ketone metabolism. Proteins placed by automatic annotation (unreviewed entries).

Sub-pathway: acetoacetyl-CoA from succinyl-CoA
Step 1 of 1: 3-oxoacid CoA-transferase (EC 2.8.3.5). Genes: Oxct1 (IBISTR_R12823, A0A7K7TY05)
  a 3-oxo acid + succinyl-CoA = a 3-oxoacyl-CoA + succinate [RHEA:24564]
  acetoacetate + succinyl-CoA = acetoacetyl-CoA + succinate [RHEA:25480]
